Predicted complex CCAR1-ZMYM6-ZYX
Organism: Homo sapiens
Complex Portal accession: CPX-24606

Components:
1. ZMYM6 (Zinc finger MYM-type protein 6, UniProt O95789)
2. ZYX (Zyxin, UniProt Q15942)
3. CCAR1 (Cell division cycle and apoptosis regulator protein 1, UniProt Q8IX12)

hu.MAP: huMAP3_08859.1
Evidence: machine learning method evidence used in automatic assertion (ECO:0008004)